Organism: Chlamydomonas reinhardtii. Proteins placed by automatic annotation (unreviewed entries).

Sub-pathway: myo-inositol from D-glucose 6-phosphate
Step 1 of 2: inositol-3-phosphate synthase (EC 5.5.1.4). Genes: CHLRE_03g180250v5 (A8IDE6)
  D-glucose 6-phosphate = 1D-myo-inositol 3-phosphate [RHEA:10716]
Step 2 of 2: inositol-phosphate phosphatase (EC 3.1.3.25). Genes: INM1 (A8I3J5), CHLRE_02g085900v5 (A8I8K4), CHLRE_06g278202v5 (A0A2K3DP54), CHLRE_02g109600v5 (A0A2K3E2W7)
  a myo-inositol phosphate + H2O = myo-inositol + phosphate [RHEA:24056]

Pathway: myo-inositol biosynthesis (polyol metabolism) in Chlamydomonas reinhardtii.
